A KEGG organism pathway
Organism: Rhodococcus oxybenzonivorans (Prokaryotes > Bacteria > Actinomycetota > Rhodococcus)
Derived from the reference map by orthology, which does not show that the pathway is active here.

Reaction sequence 1:
(1) Propanoyl-CoA => (S)-Methylmalonyl-CoA. ATP + Propanoyl-CoA + HCO3- <=> ADP + Orthophosphate + (S)-Methylmalonyl-CoA (R01859, EC 6.4.1.3). Catalysed by acetyl-CoA/propionyl-CoA/long-chain acyl-CoA carboxylase, biotin carboxylase, biotin carboxyl carrier protein: CBI38_00385, CBI38_19340; acetyl-CoA/propionyl-CoA carboxylase carboxyl transferase subunit: CBI38_11875; propionyl-CoA/long-chain acyl-CoA carboxylase carboxyl transferase subunit: CBI38_19290; acyl-CoA carboxylase epsilon subunit: CBI38_19295.
(2) (S)-Methylmalonyl-CoA <=> (R)-Methylmalonyl-CoA. (R)-Methylmalonyl-CoA <=> (S)-Methylmalonyl-CoA (R02765, EC 5.1.99.1). Catalysed by methylmalonyl-CoA/ethylmalonyl-CoA epimerase: CBI38_10705.
(3) (R)-Methylmalonyl-CoA <=> Succinyl-CoA (R00833, EC 5.4.99.2). Catalysed by methylmalonyl-CoA mutase: CBI38_15580, CBI38_15585; methylmalonyl-CoA mutase, N-terminal domain: CBI38_05170, CBI38_22295; methylmalonyl-CoA mutase, C-terminal domain: CBI38_05175, CBI38_22300.

Further reactions:
* Propanoyl-CoA <=> Propenoyl-CoA. Propanoyl-CoA + Oxygen <=> Propenoyl-CoA + Hydrogen peroxide (R12356, EC 1.3.3.6). Catalysed by acyl-CoA oxidase: CBI38_07880.
* Propenoyl-CoA <=> 3-Hydroxypropionyl-CoA. 3-Hydroxypropionyl-CoA <=> Propenoyl-CoA + H2O (R03045, EC 4.2.1.17). Catalysed by enoyl-CoA hydratase: CBI38_01015, CBI38_02330, CBI38_18515; 3-hydroxyacyl-CoA dehydrogenase / enoyl-CoA hydratase / 3-hydroxybutyryl-CoA epimerase: CBI38_02905, CBI38_35110.
* 3-Oxopropanoate => Acetyl-CoA. 3-Oxopropanoate + CoA + NAD+ <=> Acetyl-CoA + CO2 + NADH + H+ (R00705, EC 1.2.1.18, 1.2.1.27). Catalysed by malonate-semialdehyde dehydrogenase (acetylating) / methylmalonate-semialdehyde dehydrogenase: CBI38_00840, CBI38_10320.
* 3-Oxopropanoate => Acetyl-CoA. 3-Oxopropanoate + CoA + NADP+ <=> Acetyl-CoA + CO2 + NADPH + H+ (R00706, EC 1.2.1.18). Catalysed by malonate-semialdehyde dehydrogenase (acetylating) / methylmalonate-semialdehyde dehydrogenase: CBI38_00840, CBI38_10320.
* (Z)-But-2-ene-1,2,3-tricarboxylate <=> (2S,3R)-3-Hydroxybutane-1,2,3-tricarboxylate. (2S,3R)-3-Hydroxybutane-1,2,3-tricarboxylate <=> (Z)-But-2-ene-1,2,3-tricarboxylate + H2O (R04425, EC 4.2.1.99). Catalysed by aconitate hydratase A / 2-methylisocitrate dehydratase: CBI38_15690, acnA (CBI38_30885).
* (2S,3R)-3-Hydroxybutane-1,2,3-tricarboxylate <=> Succinate. (2S,3R)-3-Hydroxybutane-1,2,3-tricarboxylate <=> Pyruvate + Succinate (R00409, EC 4.1.3.30). Catalysed by isocitrate/methylisocitrate lyase: CBI38_07525.
* Propanoyl-CoA <=> Propionyladenylate. Propionyladenylate + CoA <=> AMP + Propanoyl-CoA (R00926, EC 6.2.1.1, 6.2.1.17). Catalysed by acetyl-CoA synthetase: CBI38_03310, CBI38_16480, CBI38_17865, CBI38_25780, CBI38_25820, CBI38_28100; propionyl-CoA synthetase: prpE (CBI38_06610), prpE (CBI38_22460).
* Propionyladenylate <=> Propanoate. ATP + Propanoate <=> Diphosphate + Propionyladenylate (R01354, EC 6.2.1.1, 6.2.1.17). Catalysed by acetyl-CoA synthetase: CBI38_03310, CBI38_16480, CBI38_17865, CBI38_25780, CBI38_25820, CBI38_28100; propionyl-CoA synthetase: prpE.
* Propanoyl phosphate <=> Propanoyl-CoA. Propanoyl-CoA + Orthophosphate <=> Propanoyl phosphate + CoA (R00921, EC 2.3.1.8). Catalysed by phosphate acetyltransferase: CBI38_07165.
* Thiamin diphosphate + 2-Oxobutanoate => 2-(alpha-Hydroxypropyl)thiamine diphosphate. 2-Oxobutanoate + Thiamin diphosphate <=> 2-(alpha-Hydroxypropyl)thiamine diphosphate + CO2 (R10996, EC 1.2.4.4). Catalysed by 2-oxoisovalerate dehydrogenase E1 component subunit alpha: CBI38_10220; 2-oxoisovalerate dehydrogenase E1 component subunit beta: CBI38_10215; 2-oxoisovalerate dehydrogenase E1 component: CBI38_16195.
* 2-(alpha-Hydroxypropyl)thiamine diphosphate + Enzyme N6-(lipoyl)lysine <=> Enzyme N6-(S-propyldihydrolipoyl)lysine + Thiamin diphosphate (R10997, EC 1.2.4.4). Catalysed by 2-oxoisovalerate dehydrogenase E1 component subunit alpha: CBI38_10220; 2-oxoisovalerate dehydrogenase E1 component subunit beta: CBI38_10215; 2-oxoisovalerate dehydrogenase E1 component: CBI38_16195.
* Enzyme N6-(S-propyldihydrolipoyl)lysine => Enzyme N6-(dihydrolipoyl)lysine + Propanoyl-CoA. Propanoyl-CoA + Enzyme N6-(dihydrolipoyl)lysine <=> CoA + Enzyme N6-(S-propyldihydrolipoyl)lysine (R10998, EC 2.3.1.168). Catalysed by 2-oxoisovalerate dehydrogenase E2 component (dihydrolipoyl transacylase): CBI38_10210.
* Enzyme N6-(dihydrolipoyl)lysine => Enzyme N6-(lipoyl)lysine. Enzyme N6-(dihydrolipoyl)lysine + NAD+ <=> Enzyme N6-(lipoyl)lysine + NADH + H+ (R07618, EC 1.8.1.4). Catalysed by dihydrolipoyl dehydrogenase: CBI38_07445, CBI38_22310, CBI38_29245.
* Propanoate <=> Propanoyl phosphate. ATP + Propanoate <=> ADP + Propanoyl phosphate (R01353, EC 2.7.2.1). Catalysed by acetate kinase: CBI38_07170.
* Propenoyl-CoA => Propanoyl-CoA. Propanoyl-CoA + NADP+ <=> Propenoyl-CoA + NADPH + H+ (R00919, EC 1.3.1.-). Catalysed by acrylyl-CoA reductase (NADPH): CBI38_27825.
* beta-Alanine <=> 3-Oxopropanoate. beta-Alanine + 2-Oxoglutarate <=> 3-Oxopropanoate + L-Glutamate (R00908, EC 2.6.1.19). Catalysed by 4-aminobutyrate aminotransferase: CBI38_04195; 4-aminobutyrate aminotransferase / (S)-3-amino-2-methylpropionate transaminase / 5-aminovalerate transaminase: CBI38_23305.
* Acetyl-CoA => Malonyl-CoA. ATP + Acetyl-CoA + HCO3- <=> ADP + Orthophosphate + Malonyl-CoA (R00742, EC 6.4.1.2). Catalysed by acetyl-CoA carboxylase, biotin carboxylase subunit: CBI38_14855, CBI38_33375; acetyl-CoA carboxylase biotin carboxyl carrier protein: CBI38_14780, CBI38_14850, CBI38_19035, CBI38_33370; acetyl-CoA/propionyl-CoA/long-chain acyl-CoA carboxylase, biotin carboxylase, biotin carboxyl carrier protein: CBI38_00385, CBI38_19340; acetyl-CoA/propionyl-CoA carboxylase carboxyl transferase subunit: CBI38_11875.
* (S)-Methylmalonate semialdehyde => Propanoyl-CoA. (S)-Methylmalonate semialdehyde + CoA + NAD+ <=> Propanoyl-CoA + CO2 + NADH + H+ (R00935, EC 1.2.1.27). Catalysed by malonate-semialdehyde dehydrogenase (acetylating) / methylmalonate-semialdehyde dehydrogenase: CBI38_00840, CBI38_10320.
* Succinate <=> Succinyl-CoA. ATP + Succinate + CoA <=> ADP + Orthophosphate + Succinyl-CoA (R00405, EC 6.2.1.5). Catalysed by succinyl-CoA synthetase alpha subunit: CBI38_23530; succinyl-CoA synthetase beta subunit: CBI38_23535.

Compounds on the reference map, across all species:
Acetyl-CoA; Oxaloacetate; Succinate; Thiamin diphosphate; Malonyl-CoA; Succinyl-CoA; beta-Alanine; Propanoyl-CoA; 2-Oxobutanoate; Glycerone phosphate; Propanoate; (S)-Lactate; 3-Oxopropanoate; (S)-Lactaldehyde; Propanal; Acrylic acid; Methylglyoxal; Propane-1,2-diol; (S)-Methylmalonyl-CoA; Propynoate; Lactoyl-CoA; Propenoyl-CoA; 3-Hydroxypropanoate; (R)-Methylmalonyl-CoA; Methylmalonate; 2-Methylcitrate; beta-Alanyl-CoA; Propanoyl phosphate; (Z)-But-2-ene-1,2,3-tricarboxylate; (2S,3R)-3-Hydroxybutane-1,2,3-tricarboxylate; Hydroxyacetone; 3-Hydroxypropionyl-CoA; Propane-1-ol; Propionyladenylate; 2-Hydroxybutanoic acid; 3-Oxopropionyl-CoA; (S)-Methylmalonate semialdehyde; Enzyme N6-(lipoyl)lysine; Enzyme N6-(dihydrolipoyl)lysine; 2-(alpha-Hydroxypropyl)thiamine diphosphate; Enzyme N6-(S-propyldihydrolipoyl)lysine; 2-Methyl-trans-aconitate

The pathway described above: Propanoate metabolism - Rhodococcus oxybenzonivorans
KEGG pathway roz00640
Class: Metabolism > Carbohydrate metabolism

Modules complete in this genome:
* Propanoyl-CoA metabolism, propanoyl-CoA => succinyl-CoA (M00741)

Related pathways:
* Glycolysis / Gluconeogenesis; Citrate cycle (TCA cycle); Glycine, serine and threonine metabolism; Cysteine and methionine metabolism; Valine, leucine and isoleucine degradation; beta-Alanine metabolism; Pyruvate metabolism; C5-Branched dibasic acid metabolism; Pantothenate and CoA biosynthesis
